XMP biosynthesis via de novo pathway in Actinomadura pelletieri DSM 43383

Class: Purine metabolism. Proteins placed by automatic annotation (unreviewed entries).

Sub-pathway: XMP from IMP
Step 1 of 1: IMP dehydrogenase (EC 1.1.1.205). Genes: guaB (BZB76_1525, A0A495QRR3)
  IMP + NAD(+) + H2O = XMP + NADH + H(+) [RHEA:11708]
